MapMan bin: External stimuli response > pathogen > pattern-triggered immunity (PTI) network > fungal elicitor response > chitin receptor protein kinase (CEBiP)
Species: Beta vulgaris
Database: MapMan bin assignment (PLAZA 5.0)
Identifier: 26.9.1.2.2
Parent bin: External stimuli response > pathogen > pattern-triggered immunity (PTI) network > fungal elicitor response

Genes assigned to this bin (1):
- EL10Ac9g21269
